Organism: Tepiditoga spiralis. Proteins placed by automatic annotation (unreviewed entries).

Other members. Genes: guaD (OSSY52_14760, A0A7G1G5E2)

Pathway: guanine degradation (purine metabolism) in Tepiditoga spiralis.
